Organism: Solilutibacter silvestris. Proteins placed by automatic annotation (unreviewed entries).

Member: phosphatidylglycerol--prolipoprotein diacylglyceryl transferase (EC 2.5.1.145). Genes: lgt (Lysil_1677, A0A2K1PXK4)
  L-cysteinyl-[prolipoprotein] + a 1,2-diacyl-sn-glycero-3-phospho-(1'-sn-glycerol) = an S-1,2-diacyl-sn-glyceryl-L-cysteinyl-[prolipoprotein] + sn-glycerol 1-phosphate + H(+) [RHEA:56712]

Pathway: lipoprotein biosynthesis (diacylglyceryl transfer) (protein modification) in Solilutibacter silvestris.
